# Spliceosome - Carica papaya (papaya)
KEGG pathway cpap03040
Organism: Carica papaya (papaya) (Eukaryotes > Plants > Eudicots > Papaya family)
Genes are placed on KEGG's reference pathway by orthology. The organism may not use every step.
Class: Genetic Information Processing > Transcription

After transcription, eukaryotic mRNA precursors contain protein-coding exons and noncoding introns. In the following splicing, introns are excised and exons are joined by a macromolecular complex, the spliceosome. The standard spliceosome is made up of five small nuclear ribonucleoproteins (snRNPs), U1, U2, U4, U5, and U6 snRNPs, and several spliceosome-associated proteins (SAPs). Spliceosomes are not a simple stable complex, but a dynamic family of particles that assemble on the mRNA precursor and help fold it into a conformation that allows transesterification to proceed. Various spliceosome forms (e.g. A-, B- and C-complexes) have been identified.

Genes
- 110820391: LOW QUALITY PROTEIN: branchpoint-bridging protein [K13095]
- 110815581: splicing factor U2af small subunit B-like [K12836]
- 110817325: splicing factor U2af small subunit A-like [K12836]
- 110815900: splicing factor U2af large subunit B isoform X1 [K12837]
- 110817812: splicing factor U2af large subunit B-like isoform X1 [K12837]
- 110824966: LOW QUALITY PROTEIN: splicing factor U2af large subunit B-like [K12837]
- ATU2AF65A (110825729): splicing factor U2af large subunit A isoform X1 [K12837]
- 110821566: LOW QUALITY PROTEIN: DEAD-box ATP-dependent RNA helicase 42-like [K12811; EC 5.6.2.7]
- 110826217: DEAD-box ATP-dependent RNA helicase 56 [K12812; EC 5.6.2.7]
- 110816404: LOW QUALITY PROTEIN: DEAD-box ATP-dependent RNA helicase 21 [K12858; EC 5.6.2.7]
- 110816627: LOW QUALITY PROTEIN: DExH-box ATP-dependent RNA helicase DExH12 [K12854; EC 5.6.2.6]
- 110822039: 110 kDa U5 small nuclear ribonucleoprotein component CLO [K12852]
- 110811150: pre-mRNA-splicing factor ATP-dependent RNA helicase DEAH1-like [K12813; EC 5.6.2.6]
- 110818823: protein MOS2-like [K13101]
- 110814641: pre-mRNA-splicing factor CWC25 homolog [K28450]
- 110812509: coiled-coil domain-containing protein 94 homolog [K28527]
- EMB3011 (110817965): pre-mRNA-splicing factor ATP-dependent RNA helicase DEAH7 [K12815; EC 5.6.2.6]
- 110825198: LOW QUALITY PROTEIN: pre-mRNA-splicing factor ATP-dependent RNA helicase DEAH7-like [K12815; EC 5.6.2.6]
- 110826016: LOW QUALITY PROTEIN: pre-mRNA-processing factor 17-like [K12816]
- 110814789: pre-mRNA-splicing factor 18 [K12817]
- 110815890: pre-mRNA-splicing factor SLU7 [K12819]
- 110814310: ATP-dependent RNA helicase DEAH12, chloroplastic-like isoform X1 [K12818; EC 5.6.2.6]
- 110815947: probable pre-mRNA-splicing factor ATP-dependent RNA helicase DEAH4 isoform X1 [K12818; EC 5.6.2.6]
- 110818072: LOW QUALITY PROTEIN: probable pre-mRNA-splicing factor ATP-dependent RNA helicase DEAH5 [K12818; EC 5.6.2.6]
- 110824118: pre-mRNA-splicing factor ATP-dependent RNA helicase DEAH10 [K12818; EC 5.6.2.6]
- 110819424: probable pre-mRNA-splicing factor ATP-dependent RNA helicase DEAH2 isoform X1 [K12820; EC 5.6.2.6]
- SMB (110826058): small nuclear ribonucleoprotein-associated protein B'-like [K11086]
- 110808666: small nuclear ribonucleoprotein SmD1a-like [K11087]
- 110814760: small nuclear ribonucleoprotein SmD1b isoform X1 [K11087]
- 110821522: small nuclear ribonucleoprotein Sm D2 [K11096]
- 110823571: small nuclear ribonucleoprotein Sm D2-like [K11096]
- 110816745: small nuclear ribonucleoprotein SmD3b [K11088]
- 110809246: small nuclear ribonucleoprotein E-like [K11097]
- 110823291: probable small nuclear ribonucleoprotein F [K11098]
- RUXF (110826406): probable small nuclear ribonucleoprotein F [K11098]
- 110822576: probable small nuclear ribonucleoprotein G [K11099]
- U1-70K (110825861): U1 small nuclear ribonucleoprotein 70 kDa [K11093]
- U1A (110821312): U1 small nuclear ribonucleoprotein A [K11091]
- 110821385: U1 small nuclear ribonucleoprotein C isoform X1 [K11095]
- PRP40A (110808841): pre-mRNA-processing protein 40A-like [K12821]
- PRP40B (110811350): pre-mRNA-processing protein 40A-like [K12821]
- 110813103: RNA-binding protein 25 [K12822]
- 110808362: DEAD-box ATP-dependent RNA helicase 46 isoform X1 [K12823; EC 5.6.2.7]
- 110810117: DEAD-box ATP-dependent RNA helicase 30 [K12823; EC 5.6.2.7]
- RH20 (110818392): DEAD-box ATP-dependent RNA helicase 20 [K12823; EC 5.6.2.7]
- 110822380: DEAD-box ATP-dependent RNA helicase 14-like [K12823; EC 5.6.2.7]
- 110823708: DEAD-box ATP-dependent RNA helicase 20-like [K12823; EC 5.6.2.7]
- PRP40C (110813651): LOW QUALITY PROTEIN: pre-mRNA-processing protein 40C [K12824]
- TAF15B (110823882): LOW QUALITY PROTEIN: transcription initiation factor TFIID subunit 15b [K13098]
- U2A' (110806844): U2 small nuclear ribonucleoprotein A' [K11092]
- U2B'' (110823778): U2 small nuclear ribonucleoprotein B'' 2 [K11094]
- 110811241: LOW QUALITY PROTEIN: probable splicing factor 3A subunit 1 [K12825]
- 110811558: LOW QUALITY PROTEIN: splicing factor 3A subunit 2 [K12826]
- ATO (110823248): splicing factor SF3a60 homolog [K12827]
- 110811685: LOW QUALITY PROTEIN: uncharacterized protein LOC110811685 [K12830]
- 110823917: spliceosome-associated protein 130 A [K12830]
- EMB2444 (110815897): splicing factor 3B subunit 4 [K12831]
- 110818749: RNA-binding protein 7 isoform X1 [K12831]
- 110825158: uncharacterized protein At4g14342-like [K12832]
- 110807971: splicing factor 3B subunit 6-like protein [K12833]
- 110825768: PHD finger-like domain-containing protein 5B [K12834]
- 110819541: DEAD-box ATP-dependent RNA helicase 24 [K12835; EC 5.6.2.7]
- 110807410: LOW QUALITY PROTEIN: survival of motor neuron-related-splicing factor 30 [K12839]
- DRT111 (110819664): DNA-damage-repair/toleration protein DRT111, chloroplastic [K12840]
- 110808247: protein RRC1-like [K12842]
- LSM2 (110814989): LOW QUALITY PROTEIN: sm-like protein LSM2 [K12621]
- 110808045: sm-like protein LSM3A [K12622]
- EMB1644 (110821523): probable U6 snRNA-associated Sm-like protein LSm4 [K12623]
- SAD1 (110823173): sm-like protein LSM5 [K12624]
- 110819719: sm-like protein LSM36B [K12625]
- 110824008: sm-like protein LSM7 [K12626]
- LSM8 (110810192): sm-like protein LSM8 [K12627]
- 110824055: protein RDM16 [K12843]
- LIS (110809498): U4/U6 small nuclear ribonucleoprotein PRP4-like protein [K12662]
- 110807527: LOW QUALITY PROTEIN: peptidyl-prolyl cis-trans isomerase CYP22-like [K09567; EC 5.2.1.8]
- 110816486: U4/U6 small nuclear ribonucleoprotein Prp31 homolog isoform X1 [K12844]
- 110812736: NHP2-like protein 1 [K12845]
- EMB2770 (110816951): LOW QUALITY PROTEIN: protein STABILIZED1 [K12855]
- 110819819: LOW QUALITY PROTEIN: U5 small nuclear ribonucleoprotein 40 kDa protein [K12857]
- 110824335: thioredoxin-like protein YLS8 [K12859]
- 110821033: U4/U6.U5 small nuclear ribonucleoprotein 27 kDa protein [K12846]
- 110810181: U4/U6.U5 tri-snRNP-associated protein 2-like isoform X1 [K12847]
- DOT2 (110809803): SART-1 family protein DOT2 isoform X1 [K11984]
- 110815313: zinc finger matrin-type protein 2 [K12848]
- 110815368: pre-mRNA-splicing factor 38 isoform X1 [K12849]
- ATSRL1 (110807269): pre-mRNA splicing factor SR-like 1 isoform X1 [K12850]
- 110815857: pre-mRNA-processing factor 19 homolog 1-like [K10599; EC 2.3.2.27]
- CDC5 (110825983): LOW QUALITY PROTEIN: cell division cycle 5-like protein [K12860]
- MOS4 (110823422): pre-mRNA-splicing factor SPF27 homolog [K12861]
- PRL1 (110819913): protein pleiotropic regulatory locus 1 [K12862]
- 110810225: beta-catenin-like protein 1 [K12864]
- CPHSC70-1 (110809920): heat shock 70 kDa protein 6, chloroplastic [K03283]
- 110815703: heat shock 70 kDa protein-like [K03283]
- 110819681: heat shock 70 kDa protein [K03283]
- 110824174: heat shock cognate 70 kDa protein 2 [K03283]
- 110826210: heat shock cognate 70 kDa protein 2-like [K03283]
- 110817084: uncharacterized protein LOC110817084 [K12865]
- SKIP (110812277): SNW/SKI-interacting protein [K06063]
- 110817789: pre-mRNA-splicing factor SYF1 isoform X1 [K12867]
- 110818923: pre-mRNA-splicing factor syf2 [K12868]
- 110809423: crooked neck-like protein 1 [K12869]
- 110825137: LOW QUALITY PROTEIN: crooked neck-like protein 1 [K12869]
- 110816128: pre-mRNA-splicing factor ISY1 homolog [K12870]
- 110810527: peptidyl-prolyl cis-trans isomerase CYP18-2 [K12733; EC 5.2.1.8]
- 110822664: protein BUD31 homolog 2 [K12873]
- EMB2765 (110806588): intron-binding protein aquarius [K12874]
- 110813123: BUD13 homolog isoform X1 [K13106]
- 110810066: zinc finger CCCH domain-containing protein 25 [K13107]
- 110819872: RNA-binding motif protein, X-linked 2-like [K13107]
- DDL (110810883): FHA domain-containing protein DDL isoform X1 [K13108]
- 110826427: apoptotic chromatin condensation inducer in the nucleus isoform X1 [K12875]
- Y14 (110811879): RNA-binding protein Y14 isoform X1 [K12876]
- MAGO (110818677): protein mago nashi homolog [K12877]
- THO1 (110814881): THO complex subunit 1 [K12878]
- 110823725: THO complex subunit 2-like [K12879]
- TEX1 (110820776): THO complex subunit 3 [K12880]
- 110806943: THO complex subunit 4A [K12881]
- 110807029: THO complex subunit 4B [K12881]
- ALY4 (110813218): THO complex subunit 4C-like [K12881]
- 110815282: THO complex subunit 5B-like isoform X1 [K13174]
- DWA1 (110817710): THO complex subunit 6 isoform X1 [K13175]
- 110820087: LOW QUALITY PROTEIN: THO complex subunit 7A-like [K13176]
- ABH1 (110811844): nuclear cap-binding protein subunit 1 [K12882]
- CBP20 (110811934): nuclear cap-binding protein subunit 2 [K12883]
- 110808676: heterogeneous nuclear ribonucleoprotein 1-like [K12741]
- 110808928: UBP1-associated protein 2C [K12741]
- 110809662: heterogeneous nuclear ribonucleoprotein 1 [K12741]
- 110811171: glycine-rich RNA-binding protein 2, mitochondrial [K12741]
- 110811699: UBP1-associated protein 2C-like [K12741]
- UBA2A (110817215): UBP1-associated protein 2A [K12741]
- 110820663: heterogeneous nuclear ribonucleoprotein 1 [K12741]
- 110819215: serine/arginine-rich-splicing factor SR34-like [K12890]
- SR34A (110821707): serine/arginine-rich splicing factor SR34A-like [K12890]
- SR30 (110825909): serine/arginine-rich splicing factor SR30-like isoform X1 [K12890]
- SC35 (110807132): serine/arginine-rich splicing factor SC35 [K12891]
- 110807884: LOW QUALITY PROTEIN: serine/arginine-rich splicing factor RS31-like [K12893]
- 110816436: serine/arginine-rich splicing factor RS40-like [K12893]
- RS2Z33 (110809894): serine/arginine-rich splicing factor RS2Z32 isoform X1 [K12896]
- 110818584: serine/arginine-rich splicing factor RSZ22-like [K12896]
- 110824101: LOW QUALITY PROTEIN: serine/arginine-rich splicing factor RS2Z32-like [K12896]
- 110822191: serine/arginine-rich splicing factor SR45a [K12897]
- SCL33 (110809522): serine/arginine-rich SC35-like splicing factor SCL33 [K12900]
- 110811719: serine/arginine-rich SC35-like splicing factor SCL33 isoform X1 [K12900]
- SCL28 (110819927): serine/arginine-rich SC35-like splicing factor SCL28 [K12900]
- SCL30 (110824089): serine/arginine-rich SC35-like splicing factor SCL30 [K12900]
